# Glycine, serine and threonine metabolism - Paenibacillus kyungheensis
KEGG pathway pka00260
Organism: Paenibacillus kyungheensis (Prokaryotes > Bacteria > Bacilli > Paenibacillus)
Derived from the reference map by orthology, which does not show that the pathway is active here.
Only part of this genome's gene assignments is listed here.
Class: Metabolism > Amino acid metabolism

Threonine biosynthesis, aspartate => homoserine => threonine (module M00018, complete in this genome):
1) L-Aspartate => 4-Phospho-L-aspartate. ATP + L-Aspartate <=> ADP + 4-Phospho-L-aspartate (R00480, EC 2.7.2.4). Catalysed by aspartate kinase: dapG (PQ456_09030), PQ456_14600.
2) 4-Phospho-L-aspartate => L-Aspartate 4-semialdehyde. L-Aspartate 4-semialdehyde + Orthophosphate + NADP+ <=> 4-Phospho-L-aspartate + NADPH + H+ (R02291, EC 1.2.1.11). Catalysed by aspartate-semialdehyde dehydrogenase: PQ456_09025.
3) L-Aspartate 4-semialdehyde <=> L-Homoserine. L-Homoserine + NAD+ <=> L-Aspartate 4-semialdehyde + NADH + H+ (R01773, EC 1.1.1.3). Catalysed by homoserine dehydrogenase: PQ456_17135. Alternatively: L-Homoserine + NADP+ <=> L-Aspartate 4-semialdehyde + NADPH + H+ (R01775, EC 1.1.1.3). Catalysed by homoserine dehydrogenase: PQ456_17135.
4) L-Homoserine => O-Phospho-L-homoserine. ATP + L-Homoserine <=> ADP + O-Phospho-L-homoserine (R01771, EC 2.7.1.39). Catalysed by homoserine kinase: thrB (PQ456_17130).
5) O-Phospho-L-homoserine => L-Threonine. O-Phospho-L-homoserine + H2O <=> L-Threonine + Orthophosphate (R01466, EC 4.2.3.1). Catalysed by threonine synthase: PQ456_10360, thrC (PQ456_16315).

Serine biosynthesis, glycerate-3P => serine (module M00020, complete in this genome):
1) 3-Phospho-D-glycerate <=> 3-Phosphonooxypyruvate. 3-Phospho-D-glycerate + NAD+ <=> 3-Phosphonooxypyruvate + NADH + H+ (R01513, EC 1.1.1.95). Catalysed by D-3-phosphoglycerate dehydrogenase / 2-oxoglutarate reductase: serA (PQ456_14205), PQ456_15785.
2) 3-Phosphonooxypyruvate <=> O-Phospho-L-serine. O-Phospho-L-serine + 2-Oxoglutarate <=> 3-Phosphonooxypyruvate + L-Glutamate (R04173, EC 2.6.1.52). Catalysed by phosphoserine aminotransferase: serC (PQ456_06880).
3) O-Phospho-L-serine => L-Serine. O-Phospho-L-serine + H2O <=> L-Serine + Orthophosphate (R00582, EC 3.1.3.3). Catalysed by phosphoserine phosphatase: PQ456_12945.

Glycine cleavage system (module M00621, complete in this genome):
1) Glycine + Lipoylprotein <=> [Protein]-S8-aminomethyldihydrolipoyllysine + CO2 (R03425, EC 1.4.4.2). Catalysed by glycine cleavage system P protein (glycine dehydrogenase) subunit 1: gcvPA (PQ456_16725); glycine cleavage system P protein (glycine dehydrogenase) subunit 2: gcvPB (PQ456_16730).
2) [Protein]-S8-aminomethyldihydrolipoyllysine + Tetrahydrofolate <=> Dihydrolipoylprotein + 5,10-Methylenetetrahydrofolate + Ammonia (R04125, EC 2.1.2.10). Catalysed by glycine cleavage system T protein (aminomethyltransferase): gcvT (PQ456_16720).
3) Dihydrolipoylprotein => Lipoylprotein. Dihydrolipoylprotein + NAD+ <=> Lipoylprotein + NADH + H+ (R03815, EC 1.8.1.4). Catalysed by dihydrolipoyl dehydrogenase: lpdA (PQ456_12780), lpdA (PQ456_14395).
4) From the substrate of step 2: Glycine + Tetrahydrofolate => Ammonia + 5,10-Methylenetetrahydrofolate. Glycine + Tetrahydrofolate + NAD+ <=> 5,10-Methylenetetrahydrofolate + Ammonia + CO2 + NADH + H+ (R01221, EC 1.4.1.27). Catalysed by glycine cleavage system P protein (glycine dehydrogenase) subunit 1: gcvPA; glycine cleavage system P protein (glycine dehydrogenase) subunit 2: gcvPB; dihydrolipoyl dehydrogenase: lpdA; glycine cleavage system T protein (aminomethyltransferase): gcvT; glycine cleavage system H protein: gcvH (PQ456_16715).

Further reactions:
L-Aspartate 4-semialdehyde => L-2,4-Diaminobutanoate. L-Glutamate + L-Aspartate 4-semialdehyde <=> 2-Oxoglutarate + L-2,4-Diaminobutanoate (R06977, EC 2.6.1.76). Catalysed by diaminobutyrate-2-oxoglutarate transaminase: PQ456_10705.
Glycine <=> L-Serine. 5,10-Methylenetetrahydrofolate + Glycine + H2O <=> Tetrahydrofolate + L-Serine (R00945, EC 2.1.2.1). Catalysed by glycine hydroxymethyltransferase: PQ456_20050.
L-Serine => Pyruvate. L-Serine <=> Pyruvate + Ammonia (R00220, EC 4.3.1.17, 4.3.1.19). Catalysed by L-serine dehydratase: sdaAA (PQ456_15945), sdaAB (PQ456_15950); threonine dehydratase: ilvA (PQ456_03550).
L-Cystathionine <=> L-Cysteine. L-Cystathionine + H2O <=> L-Cysteine + Ammonia + 2-Oxobutanoate (R01001, EC 4.4.1.1). Catalysed by cystathionine gamma-lyase / homocysteine desulfhydrase: PQ456_10635.
L-Threonine => 2-Oxobutanoate. L-Threonine <=> 2-Oxobutanoate + Ammonia (R00996, EC 4.3.1.19). Catalysed by threonine dehydratase: ilvA.
L-Serine => Phosphatidylserine. CDP-diacylglycerol + L-Serine <=> CMP + Phosphatidylserine (R01800, EC 2.7.8.8). Catalysed by CDP-diacylglycerol---serine O-phosphatidyltransferase: pssA (PQ456_19360).
L-Serine => L-Tryptophan. L-Serine + Indoleglycerol phosphate <=> L-Tryptophan + D-Glyceraldehyde 3-phosphate + H2O (R02722, EC 4.2.1.20). Catalysed by tryptophan synthase alpha chain: trpA (PQ456_14040); tryptophan synthase beta chain: trpB (PQ456_14045).
D-Glycerate => 2-Phospho-D-glycerate. D-Glycerate + ATP <=> 2-Phospho-D-glycerate + ADP (R08572, EC 2.7.1.165). Catalysed by glycerate 2-kinase: PQ456_22315.
2-Phospho-D-glycerate <=> 3-Phospho-D-glycerate (R01518, EC 5.4.2.11, 5.4.2.12). Catalysed by 2,3-bisphosphoglycerate-dependent phosphoglycerate mutase: PQ456_04215, gpmA (PQ456_21130); 2,3-bisphosphoglycerate-independent phosphoglycerate mutase: gpmI (PQ456_00765); 2,3-bisphosphoglycerate-dependent phosphoglycerate mutase: PQ456_17645.

Modules complete in this genome:
Serine biosynthesis, glycerate-3P => serine (M00020)
Threonine biosynthesis, aspartate => homoserine => threonine (M00018)
Glycine cleavage system (M00621)
